1-deoxy-D-xylulose 5-phosphate biosynthesis in Tsukamurella pulmonis

Class: Metabolic intermediate biosynthesis. Proteins placed by automatic annotation (unreviewed entries).

Sub-pathway: 1-deoxy-D-xylulose 5-phosphate from D-glyceraldehyde 3-phosphate and pyruvate
Step 1 of 1: 1-deoxy-D-xylulose-5-phosphate synthase (EC 2.2.1.7). Genes: dxs (SAMN04489765_2151, A0A1H1EDW9)
  D-glyceraldehyde 3-phosphate + pyruvate + H(+) = 1-deoxy-D-xylulose 5-phosphate + CO2 [RHEA:12605]
